A KEGG organism pathway
Organism: Propionibacterium acidifaciens (Prokaryotes > Bacteria > Actinomycetota > Propionibacterium)
Genes are placed on KEGG's reference pathway by orthology. The organism may not use every step.

Reaction sequence 1
1) Acetyl-CoA <=> Acetyl phosphate. Acetyl-CoA + Orthophosphate <=> CoA + Acetyl phosphate (R00230, EC 2.3.1.8). Catalysed by phosphate acetyltransferase: EGX94_06295.
2) Acetyl phosphate <=> Acetate. ATP + Acetate <=> ADP + Acetyl phosphate (R00315, EC 2.7.2.1). Catalysed by acetate kinase: EGX94_06300.

Reaction sequence 2 (genes listed for only part of it)
1) Acetyl-CoA => Pyruvate. 2 Reduced ferredoxin + Acetyl-CoA + CO2 + 2 H+ <=> 2 Oxidized ferredoxin + Pyruvate + CoA (R01196, EC 1.2.7.1, 1.2.7.11). Catalysed by 2-oxoglutarate/2-oxoacid ferredoxin oxidoreductase subunit alpha: EGX94_09315; 2-oxoglutarate/2-oxoacid ferredoxin oxidoreductase subunit beta: EGX94_09310; pyruvate-ferredoxin/flavodoxin oxidoreductase: nifJ (EGX94_05840), nifJ (EGX94_10690). Alternatively: Pyruvate + CoA + Oxidized flavodoxin <=> Acetyl-CoA + CO2 + Reduced flavodoxin (R10866, EC 1.2.8.1). Catalysed by pyruvate-ferredoxin/flavodoxin oxidoreductase: nifJ.
2) Pyruvate => Phosphoenolpyruvate. ATP + Pyruvate + Orthophosphate <=> AMP + Phosphoenolpyruvate + Diphosphate (R00206, EC 2.7.9.1). Catalysed by pyruvate, orthophosphate dikinase: EGX94_05200.
3) Phosphoenolpyruvate => Oxaloacetate. Reaction R00345. No gene is listed for this step.
4) Oxaloacetate => (S)-Malate. (S)-Malate + NAD+ <=> Oxaloacetate + NADH + H+ (R00342, EC 1.1.1.37). Catalysed by malate dehydrogenase: EGX94_10590.
5) (S)-Malate <=> Fumarate. (S)-Malate <=> Fumarate + H2O (R01082, EC 4.2.1.2). Catalysed by fumarate hydratase, class II: fumC (EGX94_03330).
6) Fumarate <=> Succinate. Quinone + Succinate <=> Hydroquinone + Fumarate (R02164, EC 1.3.5.1). Catalysed by succinate dehydrogenase flavoprotein subunit: EGX94_12045; succinate dehydrogenase iron-sulfur subunit: EGX94_12050; succinate dehydrogenase cytochrome b subunit: EGX94_12040.
7) Succinate => Succinyl-CoA. Reaction R00405. No gene is listed for this step.
8) Succinyl-CoA => 2-Oxoglutarate. 2 Reduced ferredoxin + Succinyl-CoA + CO2 + 2 H+ <=> 2 Oxidized ferredoxin + 2-Oxoglutarate + CoA (R01197, EC 1.2.7.11, 1.2.7.3). Catalysed by 2-oxoglutarate/2-oxoacid ferredoxin oxidoreductase subunit alpha: EGX94_09315; 2-oxoglutarate/2-oxoacid ferredoxin oxidoreductase subunit beta: EGX94_09310.
9) 2-Oxoglutarate => Isocitrate. Isocitrate + NADP+ <=> 2-Oxoglutarate + CO2 + NADPH + H+ (R00267, EC 1.1.1.42). Catalysed by isocitrate dehydrogenase: EGX94_10595.
10) Isocitrate => cis-Aconitate. Isocitrate <=> cis-Aconitate + H2O (R01900, EC 4.2.1.3). Catalysed by aconitate hydratase A / 2-methylisocitrate dehydratase: acnA (EGX94_01155).
11) cis-Aconitate => Citrate. Citrate <=> cis-Aconitate + H2O (R01325, EC 4.2.1.3). Catalysed by aconitate hydratase A / 2-methylisocitrate dehydratase: acnA.
12) Citrate => (3S)-Citryl-CoA. Reaction R01322. No gene is listed for this step.
13) (3S)-Citryl-CoA => Oxaloacetate + Acetyl-CoA. Reaction R00354. No gene is listed for this step.

Further reactions
- (S)-Methylmalonyl-CoA => (R)-Methylmalonyl-CoA. (R)-Methylmalonyl-CoA <=> (S)-Methylmalonyl-CoA (R02765, EC 5.1.99.1). Catalysed by methylmalonyl-CoA/ethylmalonyl-CoA epimerase: mce (EGX94_00175).
- (R)-Methylmalonyl-CoA <=> Succinyl-CoA (R00833, EC 5.4.99.2). Catalysed by methylmalonyl-CoA mutase: mutA (EGX94_08690), EGX94_08695.
- Acetoacetyl-CoA => Acetyl-CoA. 2 Acetyl-CoA <=> CoA + Acetoacetyl-CoA (R00238, EC 2.3.1.9). Catalysed by acetyl-CoA C-acetyltransferase: EGX94_06185.
- Formate + Tetrahydrofolate => 10-Formyltetrahydrofolate. Tetrahydrofolate + Formate + ATP <=> ADP + Orthophosphate + 10-Formyltetrahydrofolate (R00943, EC 6.3.4.3). Catalysed by formate--tetrahydrofolate ligase: EGX94_09045.
- 10-Formyltetrahydrofolate => 5,10-Methenyltetrahydrofolate. 5,10-Methenyltetrahydrofolate + H2O <=> 10-Formyltetrahydrofolate + H+ (R01655, EC 3.5.4.9). Catalysed by methylenetetrahydrofolate dehydrogenase (NADP+) / methenyltetrahydrofolate cyclohydrolase: EGX94_10570.
- 5,10-Methenyltetrahydrofolate => 5,10-Methylenetetrahydrofolate. 5,10-Methylenetetrahydrofolate + NADP+ <=> 5,10-Methenyltetrahydrofolate + NADPH (R01220, EC 1.5.1.5). Catalysed by methylenetetrahydrofolate dehydrogenase (NADP+) / methenyltetrahydrofolate cyclohydrolase: EGX94_10570.
- 5,10-Methylenetetrahydrofolate => 5-Methyltetrahydrofolate. 5-Methyltetrahydrofolate + NAD+ <=> 5,10-Methylenetetrahydrofolate + NADH + H+ (R07168, EC 1.5.1.54). Catalysed by methylenetetrahydrofolate reductase (NADH): EGX94_09760.

This pathway is Carbon fixation pathways in prokaryotes - Propionibacterium acidifaciens.
KEGG pathway pacd00720
Class: Metabolism > Energy metabolism

Modules complete in this genome
- Phosphate acetyltransferase-acetate kinase pathway, acetyl-CoA => acetate (M00579)
